L-lysine biosynthesis via AAA pathway in Streptomyces echinatus

Class: Amino-acid biosynthesis. Proteins placed by automatic annotation (unreviewed entries).

Sub-pathway: L-lysine from L-alpha-aminoadipate (fungal route)
Step 3 of 3: saccharopine dehydrogenase (NAD(+), L-lysine-forming) (EC 1.5.1.7). Genes: FHS34_005118 (A0A7W9PXL2)
  L-saccharopine + NAD(+) + H2O = L-lysine + 2-oxoglutarate + NADH + H(+) [RHEA:12440]
